Cell cycle organisation > mitosis and meiosis > sister chromatid separation > spindle assembly checkpoint machinery > checkpoint protein (TANMEI)
Saccharum spontaneum, MapMan bin assignment (PLAZA 5.0)

Identifier: 13.3.4.5.7
Parent bin: Cell cycle organisation > mitosis and meiosis > sister chromatid separation > spindle assembly checkpoint machinery

Genes assigned to this bin (2):
- Sspon.08G0016390-2B
- Sspon.08G0016390-1A
